Organism: Enterococcus dispar ATCC 51266. Proteins placed by automatic annotation (unreviewed entries).

Sub-pathway: GMP from XMP (L-Gln route)
Step 1 of 1: GMP synthase (glutamine-hydrolyzing) (EC 6.3.5.2). Genes: guaA (OMK_02364, S0K2Z6)
  XMP + L-glutamine + ATP + H2O = GMP + L-glutamate + AMP + diphosphate + 2 H(+) [RHEA:11680]

Pathway: GMP biosynthesis (purine metabolism) in Enterococcus dispar ATCC 51266.
